Fatty acid biosynthesis in Roseivirga ehrenbergii

Class: Lipid metabolism. Proteins placed by automatic annotation (unreviewed entries).

Member: beta-ketoacyl-[acyl-carrier-protein] synthase III (EC 2.3.1.180). Genes: fabH (MB14_10270, A0A150WYY7), fabH (MB14_15570, A0A150XPC0)
  malonyl-[ACP] + acetyl-CoA + H(+) = 3-oxobutanoyl-[ACP] + CO2 + CoA [RHEA:12080]
Member: 3-oxoacyl-[acyl-carrier-protein] reductase (EC 1.1.1.100). Genes: MB14_17560 (A0A150XKC2)
  a (3R)-hydroxyacyl-[ACP] + NADP(+) = a 3-oxoacyl-[ACP] + NADPH + H(+) [RHEA:17397]
Member: beta-ketoacyl-[acyl-carrier-protein] synthase I (EC 2.3.1.41); beta-ketoacyl-[acyl-carrier-protein] synthase II (EC 2.3.1.179). Genes: MB14_10850 (A0A150WYB4), MB14_09855 (A0A150WYQ4)
  a fatty acyl-[ACP] + malonyl-[ACP] + H(+) = a 3-oxoacyl-[ACP] + holo-[ACP] + CO2 [RHEA:22836]
  (9Z)-hexadecenoyl-[ACP] + malonyl-[ACP] + H(+) = 3-oxo-(11Z)-octadecenoyl-[ACP] + holo-[ACP] + CO2 [RHEA:55040]
Other members. Genes: acpP (MB14_09860, A0A150WYR3), MB14_15580 (A0A150XP99), acpP (MB14_15690, A0A150XPQ9)
